One subsystem of EMBL GEMs Bacillus mannanilyticus JCM 10596, a genome-scale metabolic model of Bacillus mannanilyticus JCM 10596: 18 reactions and 17 genes.
The model file names no subsystems; reactions are grouped by the subsystem or pathway that their identifiers have in BiGG, VMH, KEGG or MetaCyc, so a group may be only a fragment of its pathway.

1. Adenylosuccinate synthase, EC 6.3.4.4
   L-Aspartate + GTP + IMP -> N6-(1,2-Dicarboxyethyl)-AMP + GDP + 2 H+ + Phosphate  (cytosol)
   Genes: WP_025027548.1

2. Adenylsuccinate lyase, EC 4.3.2.2
   N6-(1,2-Dicarboxyethyl)-AMP <-> AMP + Fumarate  (cytosol)
   Genes: WP_025028850.1

3. Adenylosuccinate lyase, EC 4.3.2.2
   (S)-2-[5-Amino-1-(5-phospho-D-ribosyl)imidazole-4-carboxamido]succinate <-> 5-Amino-1-(5-Phospho-D-ribosyl)imidazole-4-carboxamide + Fumarate  (cytosol)
   Genes: WP_025028850.1

4. Phosphoribosylaminoimidazolecarboxamide formyltransferase, EC 2.1.2.3
   10-Formyltetrahydrofolate + 5-Amino-1-(5-Phospho-D-ribosyl)imidazole-4-carboxamide <-> 5-Formamido-1-(5-phospho-D-ribosyl)imidazole-4-carboxamide + 5,6,7,8-Tetrahydrofolate  (cytosol)
   Genes: WP_034682002.1

5. Phosphoribosylglycinamide formyltransferase, EC 2.1.2.2
   10-Formyltetrahydrofolate + N1-(5-Phospho-D-ribosyl)glycinamide <-> N2-Formyl-N1-(5-phospho-D-ribosyl)glycinamide + H+ + 5,6,7,8-Tetrahydrofolate  (cytosol)
   Genes: WP_025028843.1

6. Aspartate carbamoyltransferase, EC 2.1.3.2
   L-Aspartate + Carbamoyl phosphate -> N-Carbamoyl-L-aspartate + H+ + Phosphate  (cytosol)
   Genes: WP_025028490.1

7. Dihydroorotase, EC 3.5.2.3
   (S)-Dihydroorotate + H2O <-> N-Carbamoyl-L-aspartate + H+  (cytosol)
   Genes: WP_025028491.1

8. CTP synthase (glutamine), EC 6.3.4.2
   ATP + L-Glutamine + H2O + UTP -> ADP + CTP + L-Glutamate + 2 H+ + Phosphate  (cytosol)
   Genes: WP_025025788.1

9. Dihydoorotic acid dehydrogenase (quinone8)
   (S)-Dihydroorotate + Ubiquinone-8 -> Orotate + Ubiquinol-8  (cytosol)
   Genes: WP_025026969.1

10. Orotate phosphoribosyltransferase, EC 2.4.2.10
   Orotidine 5'-phosphate + Diphosphate <-> Orotate + 5-Phospho-alpha-D-ribose 1-diphosphate  (cytosol)
   Genes: WP_025028493.1

11. Glutamine phosphoribosyldiphosphate amidotransferase, EC 2.4.2.14
   L-Glutamine + H2O + 5-Phospho-alpha-D-ribose 1-diphosphate -> L-Glutamate + Diphosphate + 5-Phospho-beta-D-ribosylamine  (cytosol)
   Genes: WP_025028845.1

12. Phosphoribosylglycinamide synthase, EC 6.3.4.13
   ATP + Glycine + 5-Phospho-beta-D-ribosylamine <-> ADP + N1-(5-Phospho-D-ribosyl)glycinamide + H+ + Phosphate  (cytosol)
   Genes: WP_025028841.1

13. Dihydroorotic acid (menaquinone-8)
   (S)-Dihydroorotate + Menaquinone 8 -> Menaquinol 8 + Orotate  (cytosol)
   Genes: WP_025026969.1

14. Dihydoorotic acid dehydrogenase  irreversible, EC 1.3.99.11
   (S)-Dihydroorotate + O2 -> Hydrogen peroxide + Orotate  (cytosol)
   Genes: WP_025026969.1

15. IMP dehydrogenase, EC 1.1.1.205
   H2O + IMP + NAD+ -> H+ + NADH + Xanthosine 5'-phosphate  (cytosol)
   Genes: WP_025028300.1 or WP_025028973.1 or WP_081792088.1

16. GMP synthase, EC 6.3.5.2
   ATP + L-Glutamine + H2O + Xanthosine 5'-phosphate -> AMP + L-Glutamate + GMP + 2 H+ + Diphosphate  (cytosol)
   Genes: WP_034680648.1

17. Orotidine-5'-phosphate decarboxylase, EC 4.1.1.23
   H+ + Orotidine 5'-phosphate -> CO2 + UMP  (cytosol)
   Genes: WP_025028492.1

18. Phosphoribosylaminoimidazolesuccinocarboxamide synthase, EC 6.3.2.6
   5-amino-1-(5-phospho-D-ribosyl)imidazole-4-carboxylate + L-Aspartate + ATP -> (S)-2-[5-Amino-1-(5-phospho-D-ribosyl)imidazole-4-carboxamido]succinate + ADP + H+ + Phosphate  (cytosol)
   Genes: WP_025028849.1

Genes: WP_025028850.1, WP_025027548.1, WP_034682002.1, WP_025028490.1, WP_025025788.1, WP_025026969.1, WP_025028491.1, WP_025028843.1, WP_025028845.1, WP_034680648.1, WP_025028300.1, WP_025028973.1, WP_081792088.1, WP_025028492.1, WP_025028493.1, WP_025028841.1, WP_025028849.1

Subsystem: Purine and Pyrimidine Biosynthesis